Organism: Setaria viridis
Source: MapMan bin assignment (PLAZA 5.0)

Genes assigned to this bin (1):
- LOC117835045 (FIP1[V]-like protein)

MapMan bin: RNA processing > RNA 3'-end processing > mRNA polyadenylation > Cleavage and Polyadenylation Specificity Factor (CPSF) complex > component Fip1
Identifier: 16.3.1.2.6
Parent bin: RNA processing > RNA 3'-end processing > mRNA polyadenylation > Cleavage and Polyadenylation Specificity Factor (CPSF) complex
